L-lysine degradation via saccharopine pathway in Pedobacter frigoris

Class: Amino-acid degradation. Proteins placed by automatic annotation (unreviewed entries).

Sub-pathway: glutaryl-CoA from L-lysine
Step 6 of 6: dihydrolipoyllysine-residue succinyltransferase (EC 2.3.1.61). Genes: odhB (FA047_17090, A0A4U1CDE3)
  N(6)-[(R)-dihydrolipoyl]-L-lysyl-[protein] + succinyl-CoA = N(6)-[(R)-S(8)-succinyldihydrolipoyl]-L-lysyl-[protein] + CoA [RHEA:15213]
